XMP biosynthesis via de novo pathway in Halapricum salinum

Class: Purine metabolism. Proteins placed by automatic annotation (unreviewed entries).

Sub-pathway: XMP from IMP
Step 1 of 1: IMP dehydrogenase (EC 1.1.1.205). Genes: guaB (DV733_14745, A0A4D6HEM9)
  IMP + NAD(+) + H2O = XMP + NADH + H(+) [RHEA:11708]
